Organism: Piromyces finnis. Proteins placed by automatic annotation (unreviewed entries).

Other members. Genes: BCR36DRAFT_413592 (A0A1Y1V5D6), BCR36DRAFT_290400 (A0A1Y1VB89), BCR36DRAFT_341864 (A0A1Y1VLP4)

Pathway: protein sumoylation (protein modification) in Piromyces finnis.
